One subsystem of Roseitalea-porphyridii (paromita98/RECONSTRUCTION-OF-GENOME-SCALE-METABOLIC-MODEL), a genome-scale metabolic model of Roseitalea porphyridii: 15 reactions and 1 gene.

1. cellobiose glucohydrolase, EC 3.2.1.21
   H2O + CELB -> 2 beta-D-Glucose  (cytosol)
   Genes: NZ_CP036532_1_1730746_1729478

2. cellobiose glucohydrolase, EC 3.2.1.21
   H2O + CELB -> 2 D-Glucose  (cytosol)
   Genes: NZ_CP036532_1_1730746_1729478

3. beta-glucosidase (methyl-alpha-D-glucoside), EC 3.2.1.21
   H2O + alpha-Methyl-D-glucoside <-> D-Glucose + Methanol  (cytosol)
   Genes: NZ_CP036532_1_1730746_1729478

4. beta-glucosidase, EC 3.2.1.21
   H2O + beta-Methylglucoside <-> D-Glucose + Methanol  (cytosol)
   Genes: NZ_CP036532_1_1730746_1729478

5. beta-D-Glucosyl-2-coumarinate glucohydrolase, EC 3.2.1.21
   H2O + beta-D-Glucosyl-2-coumarinate -> D-Glucose + 2-Coumarinate  (cytosol)
   Genes: NZ_CP036532_1_1730746_1729478

6. D-Glucoside glucohydrolase, EC 3.2.1.21
   H2O + D-Glucoside -> D-Glucose + ROH  (cytosol)
   Genes: NZ_CP036532_1_1730746_1729478

7. Cyanoglycoside glucohydrolase, EC 3.2.1.21
   H2O + Cyanoglycoside -> D-Glucose + Cyanohydrin  (cytosol)
   Genes: NZ_CP036532_1_1730746_1729478

8. cellobiose glucohydrolase, EC 3.2.1.21
   H2O + beta-Cellobiose -> 2 beta-D-Glucose  (cytosol)
   Genes: NZ_CP036532_1_1730746_1729478

9. cellobiose glucohydrolase, EC 3.2.1.21
   H2O + alpha-Cellobiose -> 2 ALPHA-D-GLUCOSE  (cytosol)
   Genes: NZ_CP036532_1_1730746_1729478

10. Cyanoglycoside glucohydrolase, EC 3.2.1.21
   H2O + Cyanoglycoside -> beta-D-Glucose + Cyanohydrin  (cytosol)
   Genes: NZ_CP036532_1_1730746_1729478

11. Cyanoglycoside glucohydrolase, EC 3.2.1.21
   H2O + Cyanoglycoside -> Cyanohydrin + ALPHA-D-GLUCOSE  (cytosol)
   Genes: NZ_CP036532_1_1730746_1729478

12. beta-D-Glucosyl-2-coumarinate glucohydrolase, EC 3.2.1.21
   H2O + beta-D-Glucosyl-2-coumarinate -> beta-D-Glucose + 2-Coumarinate  (cytosol)
   Genes: NZ_CP036532_1_1730746_1729478

13. beta-D-Glucosyl-2-coumarinate glucohydrolase, EC 3.2.1.21
   H2O + beta-D-Glucosyl-2-coumarinate -> 2-Coumarinate + ALPHA-D-GLUCOSE  (cytosol)
   Genes: NZ_CP036532_1_1730746_1729478

14. 1,4-beta-D-Glucan glucohydrolase, EC 3.2.1.21
   H2O + Cellulose -> beta-D-Glucose  (cytosol)
   Genes: NZ_CP036532_1_1730746_1729478

15. Extracellular cellulose degradation, EC 3.2.1.21
   499 H2O + Cellulose-e0 -> 500 D-Glucose  (extracellular space)
   Genes: NZ_CP036532_1_1730746_1729478

Subsystem: alpha-tomatine degradation